# RNA degradation - Corynebacterium durum
KEGG pathway cdur03018
Organism: Corynebacterium durum (Prokaryotes > Bacteria > Actinomycetota > Corynebacterium)
Genes are placed on KEGG's reference pathway by orthology. The organism may not use every step.
Class: Genetic Information Processing > Folding, sorting and degradation

The correct processing, quality control and turnover of cellular RNA molecules are critical to many aspects in the expression of genetic information. In eukaryotes, two major pathways of mRNA decay exist and both pathways are initiated by poly(A) shortening of the mRNA. In the 5' to 3' pathway, this is followed by decapping which then permits the 5' to 3' exonucleolytic degradation of transcripts. In the 3' to 5' pathway, the exosome, a large multisubunit complex, plays a key role. The exosome exists in archaeal cells, too. In bacteria, endoribonuclease E, a key enzyme involved in RNA decay and processing, organizes a protein complex called degradosome. RNase E or R interacts with the phosphate-dependent exoribonuclease polynucleotide phosphorylase, DEAD-box helicases, and additional factors in the RNA-degrading complex.

Genes
pnp (CDUR_07875): Polyribonucleotide nucleotidyltransferase [K00962; EC 2.7.7.8]
eno (CDUR_04395): Enolase [K01689; EC 4.2.1.11]
CDUR_05105: transcription termination factor Rho [K03628]
dnaK2 (CDUR_12320): molecular chaperone DnaK [K04043]
groL1 (CDUR_02135): 60 kDa chaperonin 1 [K04077; EC 5.6.1.7]
groL2 (CDUR_11955): 60 kDa chaperonin 1 [K04077; EC 5.6.1.7]
deaD (CDUR_05000): ATP-dependent RNA helicase DeaD [K05592; EC 5.6.2.7]
rng (CDUR_10265): Ribonuclease G [K08300; EC 3.1.26.12]
CDUR_07855: ribonuclease J [K12574; EC 3.1.-.-]
CDUR_04160: Polyphosphate kinase 2 (PPK2) [K22468; EC 2.7.4.34]
CDUR_11940: Polyphosphate kinase 2 (PPK2) [K22468; EC 2.7.4.34]
